EMBL GEMs Cribrihabitans marinus DSM 29340: Transport, Outer Membrane
Organism: Cribrihabitans marinus DSM 29340
16 reactions and 7 genes.
The model file names no subsystems; reactions are grouped by the subsystem or pathway that their identifiers have in BiGG, VMH, KEGG or MetaCyc, so a group may be only a fragment of its pathway.

1. Ketogluconate transport via diffusion  extracellular to periplasm
   2-Dehydro-D-gluconate [extracellular space] ⇌ 2-Dehydro-D-gluconate [periplasm]

2. 3-methylbutanoic acid transport via diffusion (extracellular to periplasm)
   3-Methylbutanoic acid [extracellular space] ⇌ 3-Methylbutanoic acid [periplasm]
   Genes: WP_092367739.1 or WP_092368106.1

3. Adenosine transport via diffusion (extracellular to periplasm)
   Adenosine [extracellular space] ⇌ Adenosine [periplasm]

4. Arsenate transporter (extracellular to periplasm)
   Arsenate [extracellular space] ⇌ Arsenate [periplasm]
   Genes: WP_092367739.1 or WP_092368106.1

5. Fe-enterobactin transport via ton system (extracellular)
   Fe-enterobactin [extracellular space] + H+ [periplasm] → H+ [cytosol] + Fe-enterobactin [periplasm]

6. Guanine transport via diffusion (extracellular to periplasm)
   Guanine [extracellular space] ⇌ Guanine [periplasm]
   Genes: WP_092367739.1 or WP_092368106.1

7. 4-hydroxyphenylacetate transport via diffusion (extracellular to periplasm)
   4-Hydroxyphenylacetate [extracellular space] ⇌ 4-Hydroxyphenylacetate [periplasm]
   Genes: WP_092369559.1

8. Isobutyrate transport via diffusion (extracellular to periplasm)
   Isobutyrate [extracellular space] ⇌ Isobutyrate [periplasm]
   Genes: WP_092367739.1 or WP_092368106.1

9. KDO(2)-lipid IV A transport via vector (periplasm to extracellular)
   KDO(2)-lipid IV(A) [periplasm] → KDO(2)-lipid IV(A) [extracellular space]

10. Oxalate:Formate antiporter (extracellular to periplasm)
   Oxalate [extracellular space] ⇌ Oxalate [periplasm]
   Genes: WP_092367739.1 or WP_092368106.1

11. Salmochelin S4 Fe III transport via ton system extracellular
   H+ [periplasm] + Salmochelin-S4-Fe-III [extracellular space] → H+ [cytosol] + Salmochelin-S4-Fe-III [periplasm]

12. Vanillate transport via diffusion  extracellular to periplasm
   Vanillate [extracellular space] ⇌ Vanillate [periplasm]

13. Novobiocin transport via diffusion (extracellular to periplasm)
   Novobiocin [extracellular space] ⇌ Novobiocin [periplasm]
   Genes: none (spontaneous)

14. Novobiocin transport via TolC system
   H+ [periplasm] + Novobiocin [periplasm] → H+ [cytosol] + Novobiocin [extracellular space]
   Genes: (WP_092362634.1 and WP_092363235.1 and WP_092365950.1) or (WP_092362634.1 and WP_092365947.1 and WP_092365950.1)

15. Rifampin transport via diffusion (extracellular to periplasm)
   Rifampin [extracellular space] ⇌ Rifampin [periplasm]
   Genes: none (spontaneous)

16. Rifampin transport via TolC system
   H+ [periplasm] + Rifampin [periplasm] → H+ [cytosol] + Rifampin [extracellular space]
   Genes: (WP_092362634.1 and WP_092363235.1 and WP_092365950.1) or (WP_092362634.1 and WP_092365947.1 and WP_092365950.1)